Protoheme biosynthesis in Metabacillus sediminilitoris

Class: Porphyrin-containing compound metabolism. Proteins placed by automatic annotation (unreviewed entries).

Member: coproporphyrinogen III oxidase (coproporphyrin-forming) (EC 1.3.3.15). Genes: E6W99_16460 (A0A4S4BSZ6)
  coproporphyrinogen III + 3 O2 = coproporphyrin III + 3 H2O2 [RHEA:43436]
Member: coproporphyrin ferrochelatase (EC 4.99.1.9). Genes: hemH (E6W99_10950, A0A4S4BZW6)
  Fe-coproporphyrin III + 2 H(+) = coproporphyrin III + Fe(2+) [RHEA:49572]
